Organism: Enterococcus florum. Proteins placed by automatic annotation (unreviewed entries).

Sub-pathway: L-glutamate 5-semialdehyde from L-glutamate
Step 1 of 2: glutamate 5-kinase (EC 2.7.2.11). Genes: proB (NRIC_15000, A0A4V0WPE8)
  L-glutamate + ATP = L-glutamyl 5-phosphate + ADP [RHEA:14877]
Step 2 of 2: glutamate-5-semialdehyde dehydrogenase (EC 1.2.1.41). Genes: proA (NRIC_14990, A0A4P5PCC3)
  L-glutamate 5-semialdehyde + phosphate + NADP(+) = L-glutamyl 5-phosphate + NADPH + H(+) [RHEA:19541]

Sub-pathway: L-proline from L-glutamate 5-semialdehyde
Step 1 of 1: pyrroline-5-carboxylate reductase (EC 1.5.1.2). Genes: proC_1 (NRIC_22810, A0A4P5P926), proC_3 (NRIC_35260, A0A4P5PBQ6), proC_2 (NRIC_31790, A0A4P5PG77)
  L-proline + NAD(+) = (S)-1-pyrroline-5-carboxylate + NADH + 2 H(+) [RHEA:14105]
  L-proline + NADP(+) = (S)-1-pyrroline-5-carboxylate + NADPH + 2 H(+) [RHEA:14109]

Pathway: L-proline biosynthesis (amino-acid biosynthesis) in Enterococcus florum.
